FAS-FAF-FADD-DAXX-Caspase10 complex

Organism: Rattus norvegicus

Subunits:
Tumor necrosis factor receptor superfamily member 6 (Fas, UniProt Q63199). Receptor for TNFSF6/FASLG. The adapter molecule FADD recruits caspase-8 to the activated receptor. The resulting death-inducing signaling complex (DISC) performs caspase-8 proteolytic activation which initiates the subsequent cascade of caspases (aspartate-specific cysteine proteases) mediating apoptosis. FAS-mediated apoptosis may have a role in the induction of peripheral tolerance, in the antigen-stimulated suicide of mature T-cells, or both (By similarity).
FAS-associated factor 1 (Faf1, UniProt Q924K2). Ubiquitin-binding protein. Required for the progression of DNA replication forks by targeting DNA replication licensing factor CDT1 for degradation. Potentiates but cannot initiate FAS-induced apoptosis.
FAS-associated death domain protein (Fadd, UniProt Q8R2E7). Apoptotic adaptor molecule that recruits caspase-8 or caspase-10 to the activated Fas (CD95) or TNFR-1 receptors. The resulting aggregate called the death-inducing signaling complex (DISC) performs caspase-8 proteolytic activation. Active caspase-8 initiates the subsequent cascade of caspases mediating apoptosis. Involved in interferon-mediated antiviral immune response, playing a role in the positive regulation of interferon signaling.
Caspase-8 (Casp8, UniProt Q9JHX4), EC 3.4.22.61. Most upstream protease of the activation cascade of caspases responsible for the TNFRSF6/FAS mediated and TNFRSF1A induced cell death. Binding to the adapter molecule FADD recruits it to either receptor. The resulting aggregate called death-inducing signaling complex (DISC) performs CASP8 proteolytic activation. The active dimeric enzyme is then liberated from the DISC and free to activate downstream apoptotic proteases. Proteolytic fragments of the N-terminal propeptide (termed CAP3, CAP5 and CAP6) are likely retained in the DISC. Cleaves and activates CASP3, CASP4, CASP6, CASP7, CASP9 and CASP10. May participate in the GZMB apoptotic pathways. Cleaves ADPRT. Hydrolyzes the small-molecule substrate, Ac-Asp-Glu-Val-Asp-|-AMC. Likely target for the cowpox virus CRMA death inhibitory protein.
Death domain-associated protein 6 (Daxx, UniProt Q8VIB2). Transcription corepressor known to repress transcriptional potential of several sumoylated transcription factors. Down-regulates basal and activated transcription. Its transcription repressor activity is modulated by recruiting it to subnuclear compartments like the nucleolus or PML/POD/ND10 nuclear bodies through interactions with MCSR1 and PML, respectively. Seems to regulate transcription in PML/POD/ND10 nuclear bodies together with PML and may influence TNFRSF6-dependent apoptosis thereby. Inhibits transcriptional activation of PAX3 and ETS1 through direct protein-protein interactions. Modulates PAX5 activity; the function seems to involve CREBBP. Acts as an adapter protein in a MDM2-DAXX-USP7 complex by regulating the RING-finger E3 ligase MDM2 ubiquitination activity. Under non-stress condition, in association with the deubiquitinating USP7, prevents MDM2 self-ubiquitination and enhances the intrinsic E3 ligase activity of MDM2 towards TP53, thereby promoting TP53 ubiquitination and subsequent proteasomal degradation. Upon DNA damage, its association with MDM2 and USP7 is disrupted, resulting in increased MDM2 autoubiquitination and consequently, MDM2 degradation, which leads to TP53 stabilization. Acts as histone chaperone that facilitates deposition of histone H3.3. Acts as targeting component of the chromatin remodeling complex ATRX:DAXX which has ATP-dependent DNA translocase activity and catalyzes the replication-independent deposition of histone H3.3 in pericentric DNA repeats outside S-phase and telomeres, and the in vitro remodeling of H3.3-containing nucleosomes. Does not affect the ATPase activity of ATRX but alleviates its transcription repression activity. Upon neuronal activation associates with regulatory elements of selected immediate early genes where it promotes deposition of histone H3.3 which may be linked to transcriptional induction of these genes. Required for the recruitment of histone H3.3:H4 dimers to PML-nuclear bodies (PML-NBs); the process is independent of ATRX and facilitated by ASF1A; PML-NBs are suggested to function as regulatory sites for the incorporation of newly synthesized histone H3.3 into chromatin. Proposed to mediate activation of the JNK pathway and apoptosis via MAP3K5 in response to signaling from TNFRSF6 and TGFBR2. Interaction with HSPB1/HSP27 may prevent interaction with TNFRSF6 and MAP3K5 and block DAXX-mediated apoptosis. In contrast, in lymphoid cells JNC activation and TNFRSF6-mediated apoptosis may not involve DAXX. Plays a role as a positive regulator of the heat shock transcription factor HSF1 activity during the stress protein response (By similarity).

Regulation:
Tumor necrosis factor ligand superfamily member 6 activates (+) FAS-FAF-FADD-DAXX-Caspase10 complex